Cationic antimicrobial peptide (CAMP) resistance - Candidatus Bodocaedibacter vickermanii
KEGG pathway pbal01503
Organism: Candidatus Bodocaedibacter vickermanii (Prokaryotes > Bacteria > Alphaproteobacteria > Bodocaedibacter)
Genes are placed on KEGG's reference pathway by orthology. The organism may not use every step.
Only part of this genome's gene assignments is listed here.
Class: Human Diseases > Drug resistance: antimicrobial

Cationic antimicrobial peptides (CAMPs) play an important role in host defense against microbial infection and are key components of the innate immune response. These are found among all classes of life ranging from prokaryotes to humans. In addition to the natural peptides, thousands of synthetic variants have been produced. CAMPs weaken the integrity of the bacterial inner and outer membranes and subsequently kill bacterial cells. On the other hand, bacteria have developed a number of mechanisms against CAMPs. These resistance mechanisms include decreased affinity to CAMPs by substitution of anionic cell surface constituents with cationic molecules; biosynthesis and crosslinking of cell envelope components; external trapping mechanisms that bind or neutralize the CAMPs by direct secretion of proteins, or the release of CAMPs binding molecules from the host cell surface; membrane efflux pumps; and production of peptidases.

## Interactions and regulation (reference wiring, genes placed by orthology)
  mdtA binds mdtC.
  The complex of mdtA + mdtC binds bepC.

## Genes
  mdtA (CPBP_00588): membrane fusion protein, multidrug efflux system [K03585]
  degP_2 (CPBP_00119): serine protease Do [K04771; EC 3.4.21.107]
  bepC (CPBP_01086): outer membrane protein [K12340]
  mdtC (CPBP_00587): multidrug efflux pump [K18138]
